Lysine biosynthesis in Nostoc punctiforme PCC 73102 ATCC 29133 PCC 73102
Subsystem of EMBL GEMs Nostoc punctiforme PCC 73102 ATCC 29133 PCC 73102, a genome-scale metabolic model of Nostoc punctiforme PCC 73102 ATCC 29133 PCC 73102. It holds 3 reactions and 1 gene.
The model file names no subsystems; reactions are grouped by the subsystem or pathway that their identifiers have in BiGG, VMH, KEGG or MetaCyc, so a group may be only a fragment of its pathway.

reaction | equation | compartment | EC | gene rule | PMID
L-2,3,4,5-tetrahydrodipicolinate N2-acetyltransferase | Acetyl-CoA + H2O + 2,3,4,5-Tetrahydrodipicolinate => CoA + N-Acetyl-L-2-amino-6-oxopimelate | cytosol | 2.3.1.89 | WP_012409529.1 | -
E N-acetyl-L,L-diaminopimelate aminotransferase | L-Glutamate + N-Acetyl-L-2-amino-6-oxopimelate <=> 2-Oxoglutarate + N6-Acetyl-LL-2,6-diaminoheptanedioate | cytosol | 2.6.1.- | - | -
N-acetyl-L,L-diaminopimelate deacetylase | H2O + N6-Acetyl-LL-2,6-diaminoheptanedioate <=> LL-2,6-Diaminoheptanedioate + Acetate | cytosol | 3.5.1.47 | - | -